Mureine biosynthesis in Constantimarinum furrinae ALE3EI

Genome GCF_014295415.1 (Bacteroidota); 11 of 11 orthologous groups present.

- MurA, UDP-N-acetylglucosamine enolpyruvyl transferase (COG0766; EC 2.5.1.7): ALE3EI_RS10230 (WP_186988339.1, 437 aa)
  phosphoenolpyruvate + UDP-N-acetyl-alpha-D-glucosamine = UDP-N-acetyl-3-O-(1-carboxyvinyl)-alpha-D-glucosamine + phosphate
- MurB, UDP-N-acetylmuramate dehydrogenase (COG0812; 1.3.1.98): ALE3EI_RS01280 (WP_186990048.1, 337 aa)
  UDP-N-acetyl-alpha-D-muramate + NADP(+) = UDP-N-acetyl-3-O-(1-carboxyvinyl)-alpha-D-glucosamine + NADPH + H(+)
- MurC, UDP-N-acetylmuramate-alanine ligase (COG0773; EC 6.3.2.8): ALE3EI_RS01750 (WP_186990225.1, 451 aa), ALE3EI_RS07345 (WP_186987642.1, 452 aa)
  UDP-N-acetyl-alpha-D-muramate + L-alanine + ATP = UDP-N-acetyl-alpha-D-muramoyl-L-alanine + ADP + phosphate + H(+)
- MurD, UDP-N-acetylmuramoylalanine-D-glutamate ligase (COG0771; EC 6.3.2.9): ALE3EI_RS01765 (WP_186990230.1, 445 aa)
  UDP-N-acetyl-alpha-D-muramoyl-L-alanine + D-glutamate + ATP = UDP-N-acetyl-alpha-D-muramoyl-L-alanyl-D-glutamate + ADP + phosphate + H(+)
- MurE, UDP-N-acetylmuramyl tripeptide synthase (COG0769; EC 6.3.2.13): ALE3EI_RS01775 (WP_186990235.1, 487 aa), ALE3EI_RS06040 (WP_186991938.1, 878 aa)
  UDP-N-acetyl-alpha-D-muramoyl-L-alanyl-D-glutamate + meso-2,6-diaminopimelate + ATP = UDP-N-acetyl-alpha-D-muramoyl-L-alanyl-gamma-D-glutamyl-meso-2,6-diaminopimelate + ADP + phosphate + H(+)
- MurF, UDP-N-acetylmuramyl pentapeptide synthase (COG0770; EC 6.3.2.10): ALE3EI_RS07205 (WP_186987615.1, 426 aa)
  UDP-N-acetyl-alpha-D-muramoyl-L-alanyl-gamma-D-glutamyl-L-lysine + D-alanyl-D-alanine + ATP = UDP-N-acetyl-alpha-D-muramoyl-L-alanyl-gamma-D-glutamyl-L-lysyl-D-alanyl-D-alanine + ADP + phosphate + H(+)
- Rfe, UDP-N-acetylmuramyl pentapeptide phosphotransferase/UDP-N-acetylglucosamine-1-phosphate transferase (COG0472; EC 2.7.8.13): ALE3EI_RS01770 (WP_186990232.1, 410 aa)
  UDP-N-acetyl-alpha-D-muramoyl-L-alanyl-gamma-D-glutamyl-L-lysyl-D-alanyl-D-alanine + di-trans,octa-cis-undecaprenyl phosphate = Mur2Ac(oyl-L-Ala-gamma-D-Glu-L-Lys-D-Ala-D-Ala)-di-trans,octa-cis-undecaprenyl diphosphate + UMP
- MurG, UDP-N-acetylglucosamine:LPS N-acetylglucosamine transferase (COG0707; EC 2.4.1.227): ALE3EI_RS00550 (WP_186989776.1, 453 aa), ALE3EI_RS01755 (WP_186990227.1, 364 aa)
  Mur2Ac(oyl-L-Ala-gamma-D-Glu-L-Lys-D-Ala-D-Ala)-di-trans,octa-cis-undecaprenyl diphosphate + UDP-N-acetyl-alpha-D-glucosamine = beta-D-GlcNAc-(1->4)-Mur2Ac(oyl-L-Ala-gamma-D-Glu-L-Lys-D-Ala-D-Ala)-di-trans,octa-cis-undecaprenyl diphosphate + UDP + H(+)
- MurI, Glutamate racemase (COG0796; EC 5.1.1.3): ALE3EI_RS06495 (WP_186992106.1, 263 aa)
  L-glutamate = D-glutamate
- DdlA, D-alanine-D-alanine ligase (COG1181; EC 6.3.2.4): ALE3EI_RS06040 (WP_186991938.1, 878 aa), ALE3EI_RS08180 (WP_186987795.1, 326 aa)
  2 D-alanine + ATP = D-alanyl-D-alanine + ADP + phosphate + H(+)
- Alr, Alanine racemase (COG0787; EC 5.1.1.1): ALE3EI_RS04910 (WP_186991463.1, 369 aa)
  L-alanine = D-alanine
